Organism: Eudromia elegans. Proteins placed by automatic annotation (unreviewed entries).

Sub-pathway: kynurenate from L-kynurenine
Step 1 of 2: kynurenine--oxoglutarate transaminase (EC 2.6.1.7); cysteine-S-conjugate beta-lyase (EC 4.4.1.13); kynurenine--glyoxylate transaminase (EC 2.6.1.63). Genes: Kyat3 (EUDELE_R10126, A0A7K7UR12)
  L-kynurenine + 2-oxoglutarate = kynurenate + L-glutamate + H2O [RHEA:65560]
  an S-substituted L-cysteine + H2O = a thiol + pyruvate + NH4(+) [RHEA:18121]
  L-kynurenine + glyoxylate = kynurenate + glycine + H2O [RHEA:65896]
  3-hydroxy-L-kynurenine + glyoxylate = xanthurenate + glycine + H2O [RHEA:65900]

Pathway: L-kynurenine degradation (amino-acid degradation) in Eudromia elegans.
